Carbohydrate metabolism > nucleotide sugar biosynthesis > GDP-D-mannose biosynthesis > GDP-D-mannose pyrophosphorylase activator (KONJAC)
Spirodela polyrhiza, MapMan bin assignment (PLAZA 5.0)

Identifier: 3.13.1.2
Parent bin: Carbohydrate metabolism > nucleotide sugar biosynthesis > GDP-D-mannose biosynthesis

Genes assigned to this bin (1):
- Spipo9G0019200
